One subsystem of EMBL GEMs Cellulomonas flavigena DSM 20109, a genome-scale metabolic model of Cellulomonas flavigena DSM 20109: 36 reactions and 17 genes.
The model file names no subsystems; reactions are grouped by the subsystem or pathway that their identifiers have in BiGG, VMH, KEGG or MetaCyc, so a group may be only a fragment of its pathway.

1. Calcium / sodium antiporter (1:1)
   Calcium [cytosol] + Sodium [periplasm] <-> Sodium [cytosol] + Calcium [periplasm]
   Genes: WP_013115623.1

2. Chloride transport out via proton antiport (2:1) (periplasm)
   H+ [cytosol] + 2 Chloride [periplasm] -> 2 Chloride [cytosol] + H+ [periplasm]

3. Copper (Cu+2) ABC transporter (periplasm), EC 3.6.3.4
   ATP [cytosol] + Cu2+ [cytosol] + H2O [cytosol] -> ADP [cytosol] + H+ [cytosol] + Phosphate [cytosol] + Cu2+ [periplasm]
   Genes: WP_013115967.1 or WP_013118863.1

4. FMNH2-dependent monooxygenase, EC 1.14.14.5
   Reduced FMN + Isethionic acid + O2 -> FMN + Glycolaldehyde + H+ + H2O + Sulfite  (cytosol)
   Genes: WP_013118664.1

5. FMNH2-dependent monooxygenase (methanesulfonate), EC 1.14.14.5
   Reduced FMN + Methanesulfonate + O2 -> Formaldehyde + FMN + H+ + H2O + Sulfite  (cytosol)
   Genes: WP_013118664.1

6. FMNH2-dependent monooxygenase (ethanesulfonate)
   Ethanesulfonate + Reduced FMN + O2 -> Acetaldehyde + FMN + H+ + H2O + Sulfite  (cytosol)
   Genes: WP_013118664.1

7. Iron (II) transport via ABC system (periplasm)
   ATP [cytosol] + H2O [cytosol] + Fe2+ [periplasm] -> ADP [cytosol] + Fe2+ [cytosol] + H+ [cytosol] + Phosphate [cytosol]
   Genes: WP_013116217.1 or WP_013118377.1

8. Iron (II) transport in via proton symport (periplasm)
   Fe2+ [periplasm] + H+ [periplasm] -> Fe2+ [cytosol] + H+ [cytosol]
   Genes: WP_013115477.1

9. Fe-enterobactin transport via ABC system (periplasm), EC 3.6.3.34
   ATP [cytosol] + H2O [cytosol] + Fe-enterobactin [periplasm] -> ADP [cytosol] + Fe-enterobactin [cytosol] + H+ [cytosol] + Phosphate [cytosol]

10. Fe-enterobactin reduction (Fe(III)-unloading)
   Flavin adenine dinucleotide reduced + 2 Fe-enterobactin -> 2 Enterochelin + Flavin adenine dinucleotide oxidized + 2 Fe2+ + 2 H+  (cytosol)

11. Glycosyl transferase
   Enterochelin + UDPglucose -> H+ + UDP + Enterobactin monoglycosylated  (cytosol)

12. Glycosyl transferase
   UDPglucose + Enterobactin monoglycosylated -> H+ + UDP + Salmochelin-S4  (cytosol)

13. Mercury (Hg+2) ABC transporter (periplasm)
   ATP [cytosol] + H2O [cytosol] + Hg2+ [cytosol] -> ADP [cytosol] + H+ [cytosol] + Phosphate [cytosol] + Hg2+ [periplasm]
   Genes: WP_013115967.1

14. Potassium transport out via proton antiport (periplasm)
   Potassium [cytosol] + H+ [periplasm] -> H+ [cytosol] + Potassium [periplasm]
   Genes: WP_013116284.1

15. Magnesium (Mg+2) ABC transporter (ubtake, periplasm), EC 3.6.3.2
   ATP [cytosol] + H2O [cytosol] + Magnesium [periplasm] -> ADP [cytosol] + H+ [cytosol] + Magnesium [cytosol] + Phosphate [cytosol]
   Genes: WP_013117646.1

16. Molybdate transport via ABC system (periplasm), EC 3.6.3.29
   ATP [cytosol] + H2O [cytosol] + Molybdate [periplasm] -> ADP [cytosol] + H+ [cytosol] + Molybdate [cytosol] + Phosphate [cytosol]

17. Sodium proton antiporter (H:NA is 2) (periplasm)
   Sodium [cytosol] + 2 H+ [periplasm] -> 2 H+ [cytosol] + Sodium [periplasm]
   Genes: WP_043600680.1

18. Sodium transport out via proton antiport (cytoplasm to periplasm)
   Sodium [cytosol] + H+ [periplasm] -> H+ [cytosol] + Sodium [periplasm]
   Genes: WP_013116284.1 or WP_013117361.1

19. Ammonia reversible transport (periplasm)
   Ammonium [periplasm] <-> Ammonium [cytosol]
   Genes: none (spontaneous)

20. Nickle (Ni+2) ABC transporter (periplasm), EC 3.6.3.24
   ATP [cytosol] + H2O [cytosol] + Nickel [cytosol] -> ADP [cytosol] + H+ [cytosol] + Phosphate [cytosol] + Nickel [periplasm]
   Genes: WP_013115967.1

21. Nickle (Ni+2) transport out via proton antiport (periplasm)
   Nickel [cytosol] + H+ [periplasm] -> H+ [cytosol] + Nickel [periplasm]
   Genes: WP_013118114.1

22. Nitrate transport in via nitrite antiport (periplasm)
   Nitrite [cytosol] + Nitrate [periplasm] -> Nitrate [cytosol] + Nitrite [periplasm]
   Genes: WP_013116995.1

23. Phosphate reversible transport via symport (periplasm)
   H+ [periplasm] + Phosphate [periplasm] <-> H+ [cytosol] + Phosphate [cytosol]
   Genes: WP_013118033.1

24. Salmochelin S4 transport secretion periplasm
   H+ [periplasm] + Salmochelin-S4 [periplasm] -> H+ [cytosol] + Salmochelin-S4 [extracellular space]

25. Sulfate transport in via proton symport (periplasm to cytoplasm)
   H+ [periplasm] + Sulfate [periplasm] -> H+ [cytosol] + Sulfate [cytosol]

26. Cadmium (Cd+2) ABC transporter (periplasm), EC 3.6.3.46
   ATP [cytosol] + Cadmium [cytosol] + H2O [cytosol] -> ADP [cytosol] + H+ [cytosol] + Phosphate [cytosol] + Cadmium [periplasm]
   Genes: WP_013115967.1

27. Cadmium (+2) transport in via permease (no H+)
   Cadmium [periplasm] -> Cadmium [cytosol]

28. Cadmium (Cd+2) transport out via proton antiport (periplasm)
   Cadmium [cytosol] + H+ [periplasm] -> H+ [cytosol] + Cadmium [periplasm]
   Genes: WP_013118114.1

29. Cobalt (Co+2) ABC transporter (periplasm)
   ATP [cytosol] + Co2+ [cytosol] + H2O [cytosol] -> ADP [cytosol] + H+ [cytosol] + Phosphate [cytosol] + Co2+ [periplasm]
   Genes: WP_013115967.1

30. Cobalt transport in via permease (no H+)
   Co2+ [periplasm] -> Co2+ [cytosol]

31. Cobalt (Co+2) transport out via proton antiport (periplasm)
   Co2+ [cytosol] + H+ [periplasm] -> H+ [cytosol] + Co2+ [periplasm]
   Genes: WP_013118114.1

32. Manganese (Mn+2) transport out via proton antiport (periplasm)
   Mn2+ [cytosol] + H+ [periplasm] -> H+ [cytosol] + Mn2+ [periplasm]
   Genes: WP_013118114.1

33. Manganese Mn2 transport via ABC system periplasm, EC 3.6.3.35
   ATP [cytosol] + H2O [cytosol] + Mn2+ [periplasm] -> ADP [cytosol] + H+ [cytosol] + Mn2+ [cytosol] + Phosphate [cytosol]
   Genes: WP_013117408.1 and WP_013117409.1 and WP_013117410.1

34. Zinc (Zn+2) ABC transporter, efflux (periplasm), EC 3.6.3.5
   ATP [cytosol] + H2O [cytosol] + Zinc [cytosol] -> ADP [cytosol] + H+ [cytosol] + Phosphate [cytosol] + Zinc [periplasm]
   Genes: WP_013115967.1

35. Zinc (Zn+2) transport via ABC system (periplasm), EC 3.6.3.5
   ATP [cytosol] + H2O [cytosol] + Zinc [periplasm] -> ADP [cytosol] + H+ [cytosol] + Phosphate [cytosol] + Zinc [cytosol]
   Genes: WP_013117408.1 and WP_013117409.1 and WP_013117410.1

36. Zinc (Zn+2) transport out via proton antiport (periplasm)
   Zinc [cytosol] + H+ [periplasm] -> H+ [cytosol] + Zinc [periplasm]
   Genes: WP_013118114.1

Genes: WP_013115623.1, WP_013115967.1, WP_013118114.1, WP_013118863.1, WP_013118664.1, WP_013116217.1, WP_013118377.1, WP_013115477.1, WP_013116284.1, WP_013117646.1, WP_013117408.1, WP_013117409.1, WP_013117410.1, WP_043600680.1, WP_013117361.1, WP_013116995.1, WP_013118033.1

Subsystem: Inorganic Ion Transport and Metabolism